Mycobactin biosynthesis in Saccharopolyspora rectivirgula

Class: Siderophore biosynthesis. Proteins placed by automatic annotation (unreviewed entries).

Other members. Genes: GU90_11435 (A0A073AXM5)
